# RNA degradation - Roseomonas marmotae
KEGG pathway rmt03018
Organism: Roseomonas marmotae (Prokaryotes > Bacteria > Alphaproteobacteria > Roseomonas)
Projected from a reference pathway through KEGG orthologs, so not all of it need apply to this organism.
Only part of this genome's gene assignments is listed here.
Class: Genetic Information Processing > Folding, sorting and degradation

Genes
IAI58_01710: RNA degradosome polyphosphate kinase [K00937; EC 2.7.4.1]
pnp (IAI58_03230): polyribonucleotide nucleotidyltransferase [K00962; EC 2.7.7.8]
IAI58_14580: CCA tRNA nucleotidyltransferase [K00970; EC 2.7.7.19]
eno (IAI58_09975): phosphopyruvate hydratase [K01689; EC 4.2.1.11]
rho (IAI58_01475): transcription termination factor Rho [K03628]
recQ (IAI58_11540): DNA helicase RecQ [K03654; EC 5.6.2.4]
hfq (IAI58_11210): RNA chaperone Hfq [K03666]
dnaK (IAI58_01465): molecular chaperone DnaK [K04043]
groL (IAI58_06920): chaperonin GroEL [K04077; EC 5.6.1.7]
IAI58_10855: DEAD\/DEAH box helicase [K05592; EC 5.6.2.7]
IAI58_07385: ribonuclease E\/G [K08300; EC 3.1.26.12]
IAI58_05410: DEAD\/DEAH box helicase [K11927; EC 5.6.2.7]
IAI58_13090: DEAD\/DEAH box helicase [K11927; EC 5.6.2.7]
rnr (IAI58_11700): ribonuclease R [K12573; EC 3.1.13.1]
